Organism: Spirosoma pollinicola. Proteins placed by automatic annotation (unreviewed entries).

Sub-pathway: L-serine from 3-phospho-D-glycerate
Step 1 of 3: phosphoglycerate dehydrogenase (EC 1.1.1.95); 2-oxoglutarate reductase (EC 1.1.1.399). Genes: CWM47_29960 (A0A2K8Z779)
  (2R)-3-phosphoglycerate + NAD(+) = 3-phosphooxypyruvate + NADH + H(+) [RHEA:12641]
  (R)-2-hydroxyglutarate + NAD(+) = 2-oxoglutarate + NADH + H(+) [RHEA:49612]
Step 2 of 3: phosphoserine transaminase (EC 2.6.1.52). Genes: CWM47_29965 (A0A2K8Z7A0)
  O-phospho-L-serine + 2-oxoglutarate = 3-phosphooxypyruvate + L-glutamate [RHEA:14329]
  4-(phosphooxy)-L-threonine + 2-oxoglutarate = (R)-3-hydroxy-2-oxo-4-phosphooxybutanoate + L-glutamate [RHEA:16573]

Pathway: L-serine biosynthesis (amino-acid biosynthesis) in Spirosoma pollinicola.
